Glycerolipid metabolism in Bacillus okuhidensis DSM 13666
Subsystem of EMBL GEMs Bacillus okuhidensis DSM 13666, a genome-scale metabolic model of Bacillus okuhidensis DSM 13666. It holds 3 reactions and 7 genes.
The model file names no subsystems; reactions are grouped by the subsystem or pathway that their identifiers have in BiGG, VMH, KEGG or MetaCyc, so a group may be only a fragment of its pathway.

1. Alcohol dehydrogenase  glycerol  NADP, EC 1.1.1.72
   D-Glyceraldehyde + H+ + NADPH => Glycerol + NADP+  (cytosol)
   Genes: FED51_RS05755 [WP_053431789_1]

2. Dihydroxyacetone kinase, EC 2.7.1.29
   ATP + Dihydroxyacetone => ADP + Dihydroxyacetone phosphate + H+  (cytosol)
   Genes: dhaK [WP_053430374_1] or FED51_RS04205 [WP_053432614_1]

3. D-Glyceraldehyde dehydrogenase, EC 1.2.1.3
   D-Glyceraldehyde + H2O + NAD+ => (R)-Glycerate + 2 H+ + NADH  (cytosol)
   Genes: WP_053431792.1 or FED51_RS03065 [WP_053432291_1] or adh [WP_053432437_1] or FED51_RS04575 [WP_053432560_1]